# RNA biosynthesis > RNA polymerase I-dependent transcription > transcription initiation factor (CCG/MEE12)

Organism: Beta vulgaris
Source: MapMan bin assignment (PLAZA 5.0)

Genes assigned to this bin (3):
- EL10Ac6g13205
- EL10Ac9g22126
- EL10As5g23508

Identifier: 15.2.3
Parent bin: RNA biosynthesis > RNA polymerase I-dependent transcription
